One subsystem of EMBL GEMs Streptomyces griseoruber NRRL B 1818, a genome-scale metabolic model of Streptomyces griseoruber NRRL B 1818: 112 reactions and 72 genes.
The model file names no subsystems; reactions are grouped by the subsystem or pathway that their identifiers have in BiGG, VMH, KEGG or MetaCyc, so a group may be only a fragment of its pathway.

1. 2',3'-cyclic-nucleotide phosphodiesterase (UMP) (periplasm), EC 3.1.4.16
   2',3'-Cyclic UMP + H2O → 3'-UMP + H+  (periplasm)
   Genes: WP_055639014.1

2. 3'-nucleotidase (UMP) (periplasm), EC 3.1.3.6
   3'-UMP + H2O → Phosphate + Uridine  (periplasm)
   Genes: WP_055639014.1

3. 2',3'-cyclic-nucleotide phosphodiesterase (CMP) (periplasm), EC 3.1.4.16
   2',3'-Cyclic CMP + H2O → 3'-cmp + H+  (periplasm)
   Genes: WP_055639014.1

4. 3'-nucleotidase (CMP) (periplasm), EC 3.1.3.6
   3'-cmp + H2O → Cytidine + Phosphate  (periplasm)
   Genes: WP_055639014.1

5. 2',3'-cyclic-nucleotide phosphodiesterase (AMP) (periplasm), EC 3.1.4.16
   2',3'-Cyclic AMP + H2O → 3'-AMP + H+  (periplasm)
   Genes: WP_055639014.1

6. 3'-nucleotidase (AMP) (periplasm), EC 3.1.3.6
   3'-AMP + H2O → Adenosine + Phosphate  (periplasm)
   Genes: WP_055639014.1

7. 2',3'-cyclic-nucleotide phosphodiesterase (GMP) (periplasm), EC 3.1.4.16
   2',3'-Cyclic GMP + H2O → 3'-GMP + H+  (periplasm)
   Genes: WP_055639014.1

8. 3'-nucleotidase (GMP) (periplasm), EC 3.1.3.6
   3'-GMP + H2O → Guanosine + Phosphate  (periplasm)
   Genes: WP_055639014.1

9. Adenylate kinase, EC 2.7.4.3
   AMP + ATP ⇌ 2 ADP  (cytosol)
   Genes: WP_055632355.1

10. Adentylate kinase (GTP), EC 2.7.4.4
   AMP + GTP ⇌ ADP + GDP  (cytosol)
   Genes: WP_055632355.1

11. Adenylate cyclase, EC 4.6.1.1
   ATP → CAMP + Diphosphate  (cytosol)
   Genes: WP_055634359.1 or WP_055635716.1 or WP_079061596.1

12. 3',5'-cyclic-nucleotide phosphodiesterase, EC 3.1.4.53
   CAMP + H2O → AMP + H+  (cytosol)
   Genes: WP_055636810.1

13. ATP amine hydrolysis (spontaneous), EC 3.5.4.18
   ATP + H+ + H2O → ITP + Ammonium  (cytosol)
   Genes: none (spontaneous)

14. Adentylate kinase (ITP)
   AMP + ITP ⇌ ADP + IDP  (cytosol)
   Genes: WP_055632355.1

15. Nucleoside-triphosphatase (ITP), EC 3.6.1.5
   H2O + ITP → H+ + IDP + Phosphate  (cytosol)
   Genes: WP_055631558.1 or WP_055633123.1 or WP_055635533.1

16. Nucleoside triphosphate pyrophosphorylase (itp), EC 3.6.1.8
   H2O + ITP → H+ + IMP + Diphosphate  (cytosol)
   Genes: WP_055635902.1

17. Cytosine deaminase, EC 3.5.4.1
   Cytosine + H+ + H2O → Ammonium + Uracil  (cytosol)
   Genes: WP_055633717.1 or WP_055635386.1 or WP_055635761.1 or WP_055637091.1

18. Pyrimidine-nucleoside phosphorylase (uracil), EC 2.4.2.3
   Phosphate + Uridine ⇌ Alpha-D-Ribose 1-phosphate + Uracil  (cytosol)
   Genes: WP_055636491.1

19. Purine-nucleoside phosphorylase (Adenosine), EC 2.4.2.1
   Adenosine + Phosphate ⇌ Adenine + Alpha-D-Ribose 1-phosphate  (cytosol)
   Genes: WP_055634348.1

20. Adenine phosphoribosyltransferase, EC 2.4.2.8
   Adenine + 5-Phospho-alpha-D-ribose 1-diphosphate → AMP + Diphosphate  (cytosol)
   Genes: WP_055633403.1

21. Purine-nucleoside phosphorylase (Deoxyadenosine), EC 2.4.2.1
   Deoxyadenosine + Phosphate ⇌ 2-Deoxy-D-ribose 1-phosphate + Adenine  (cytosol)
   Genes: WP_055634348.1

22. Purine-nucleoside phosphorylase (Deoxyguanosine), EC 2.4.2.4
   Deoxyguanosine + Phosphate ⇌ 2-Deoxy-D-ribose 1-phosphate + Guanine  (cytosol)
   Genes: WP_055634348.1

23. Purine-nucleoside phosphorylase (Deoxyinosine), EC 2.4.2.4
   Deoxyinosine + Phosphate ⇌ 2-Deoxy-D-ribose 1-phosphate + Hypoxanthine  (cytosol)
   Genes: WP_055634348.1

24. Thymidine phosphorylase, EC 2.4.2.4
   Phosphate + Thymidine ⇌ 2-Deoxy-D-ribose 1-phosphate + Thymine  (cytosol)
   Genes: WP_055631431.1

25. Hypoxanthine dehydrogenase, EC 1.17.1.4
   H2O + Hypoxanthine + NAD+ → H+ + NADH + Xanthine  (cytosol)
   Genes: WP_055632295.1 or WP_055632296.1

26. Purine-nucleoside phosphorylase (Xanthosine), EC 2.4.2.1
   Phosphate + Xanthosine ⇌ Alpha-D-Ribose 1-phosphate + Xanthine  (cytosol)
   Genes: WP_055634348.1

27. Purine-nucleoside phosphorylase (Guanosine), EC 2.4.2.15
   Guanosine + Phosphate ⇌ Guanine + Alpha-D-Ribose 1-phosphate  (cytosol)
   Genes: WP_055634348.1

28. Guanine phosphoribosyltransferase, EC 2.4.2.8
   Guanine + 5-Phospho-alpha-D-ribose 1-diphosphate → GMP + Diphosphate  (cytosol)
   Genes: WP_055633403.1

29. Guanylate kinase (GMP:ATP), EC 2.7.4.8
   ATP + GMP ⇌ ADP + GDP  (cytosol)
   Genes: WP_055634998.1

30. 5'-nucleotidase (GMP), EC 3.1.3.5
   GMP + H2O → Guanosine + Phosphate  (cytosol)
   Genes: WP_055639014.1

31. Purine-nucleoside phosphorylase (Inosine), EC 2.4.2.15
   Inosine + Phosphate ⇌ Hypoxanthine + Alpha-D-Ribose 1-phosphate  (cytosol)
   Genes: WP_055634348.1

32. Hypoxanthine phosphoribosyltransferase (Hypoxanthine), EC 2.4.2.8
   Hypoxanthine + 5-Phospho-alpha-D-ribose 1-diphosphate → IMP + Diphosphate  (cytosol)
   Genes: WP_055637905.1

33. Xanthine dehydrogenase, EC 1.17.1.4
   H2O + NAD+ + Xanthine → H+ + NADH + Urate  (cytosol)
   Genes: WP_055632295.1 or WP_055632296.1 or WP_055632573.1

34. Pyrimidine oxygenase
   H+ + NADH + O2 + Uracil → NAD+ + Ureidoacrylate peracid  (cytosol)
   Genes: (WP_055634371.1 and WP_055634628.1) or (WP_055634628.1 and WP_079061892.1)

35. Peroxyureidoacrylate hydrolase, EC 3.5.1.110
   H2O + Ureidoacrylate peracid → Carbamate + H+ + Peroxyaminoacrylate  (cytosol)
   Genes: WP_055634208.1

36. Carbamate deaminase, EC 4.2.1.104
   Carbamate + 2 H+ → CO2 + Ammonium  (cytosol)
   Genes: none (spontaneous)

37. Peroxyaminoacrylate reductase
   NADH + Peroxyaminoacrylate → 3-Aminoacrylate + H2O + NAD+  (cytosol)
   Genes: WP_055633618.1

38. 3-aminoacrylate hydrolase, EC 3.5.1.-
   3-Aminoacrylate + H+ + H2O → Malonate semialdehyde + Ammonium  (cytosol)
   Genes: WP_055633231.1 or WP_055633973.1

39. Uracil phosphoribosyltransferase, EC 2.4.2.9
   5-Phospho-alpha-D-ribose 1-diphosphate + Uracil → Diphosphate + UMP  (cytosol)
   Genes: WP_055634990.1 or WP_055637093.1

40. 5'-nucleotidase (UMP), EC 3.1.3.5
   H2O + UMP → Phosphate + Uridine  (cytosol)
   Genes: WP_055632002.1 or WP_055634335.1 or WP_055639014.1

41. Uridine kinase  ATPUridine, EC 2.7.1.48
   ATP + Uridine → ADP + H+ + UMP  (cytosol)
   Genes: WP_055638244.1

42. UMP kinase, EC 2.7.4.4
   ATP + UMP ⇌ ADP + UDP  (cytosol)
   Genes: WP_055633746.1 or WP_055636534.1

43. Uridine kinase (GTP:Uridine), EC 2.7.1.48
   GTP + Uridine → GDP + H+ + UMP  (cytosol)
   Genes: WP_055638244.1

44. Cytidylate kinase (CMP), EC 2.7.4.25
   ATP + CMP ⇌ ADP + CDP  (cytosol)
   Genes: WP_055636534.1

45. Nucleoside-diphosphate kinase (ATP:CDP), EC 2.7.4.6
   ATP + CDP ⇌ ADP + CTP  (cytosol)
   Genes: WP_055631759.1

46. Nucleoside-triphosphatase (CTP), EC 3.6.1.5
   CTP + H2O → CDP + H+ + Phosphate  (cytosol)
   Genes: WP_055631558.1 or WP_055633123.1 or WP_055635533.1

47. Ribonucleoside-diphosphate reductase (CDP), EC 1.17.4.1
   CDP + Reduced thioredoxin → DCDP + H2O + Oxidized thioredoxin  (cytosol)
   Genes: WP_055634594.1 or WP_055635750.1 or (WP_055635183.1 and WP_055635184.1)

48. Cytidylate kinase (dCMP), EC 2.7.4.25
   ATP + DCMP ⇌ ADP + DCDP  (cytosol)
   Genes: WP_055636534.1

49. Nucleoside-diphosphate kinase (ATP:dCDP), EC 2.7.4.6
   ATP + DCDP ⇌ ADP + DCTP  (cytosol)
   Genes: WP_055631759.1

50. DCTP deaminase, EC 3.5.4.13
   DCTP + H+ + H2O → DUTP + Ammonium  (cytosol)
   Genes: WP_055638896.1

51. DUTP diphosphatase, EC 3.6.1.23
   DUTP + H2O → DUMP + H+ + Diphosphate  (cytosol)
   Genes: WP_055633455.1 or WP_055633559.1

52. 5'-nucleotidase (dUMP), EC 3.1.3.89
   DUMP + H2O → Deoxyuridine + Phosphate  (cytosol)
   Genes: WP_055632002.1 or WP_055634335.1 or WP_055639014.1

53. Deoxyuridine kinase (ATP:Deoxyuridine), EC 2.7.1.21
   ATP + Deoxyuridine → ADP + DUMP + H+  (cytosol)
   Genes: WP_055633548.1

54. Nucleoside-diphosphate kinase (ATP:dUDP), EC 2.7.4.6
   ATP + DUDP ⇌ ADP + DUTP  (cytosol)
   Genes: WP_055631759.1

55. Nucleoside triphosphate pyrophosphorylase (dctp), EC 3.6.1.65
   DCTP + H2O → DCMP + H+ + Diphosphate  (cytosol)
   Genes: WP_055633455.1 or WP_055636086.1 or WP_055636748.1 or WP_063788865.1

56. 5'-nucleotidase (dCMP), EC 3.1.3.89
   DCMP + H2O → Deoxycytidine + Phosphate  (cytosol)
   Genes: WP_055639014.1

57. Deoxycytidine deaminase, EC 3.5.4.5
   Deoxycytidine + H+ + H2O → Deoxyuridine + Ammonium  (cytosol)

58. Nucleoside triphosphate pyrophosphorylase (ctp), EC 3.6.1.8
   CTP + H2O → CMP + H+ + Diphosphate  (cytosol)
   Genes: WP_055636086.1 or WP_055636748.1 or WP_063788865.1

59. Diguanylate cyclase
   2 GTP → 2 Diphosphate + Cyclic diguanosine monophosphate  (cytosol)
   Genes: WP_055631831.1 or WP_055632791.1 or WP_055633202.1 or WP_055635323.1 or WP_055636333.1 or WP_055636611.1 or WP_055637037.1 or WP_055637294.1 or WP_055638597.1

60. GTP diphosphohydrolase, EC 3.6.1.5
   GTP + 2 H2O → GMP + 2 H+ + 2 Phosphate  (cytosol)
   Genes: WP_055633402.1

61. GTP amine hydrolysis (spontaneous)
   GTP + H+ + H2O → Ammonium + XTP  (cytosol)
   Genes: none (spontaneous)

62. Nucleoside triphosphate pyrophosphorylase (xtp), EC 3.6.1.66
   H2O + XTP → H+ + Diphosphate + Xanthosine 5'-phosphate  (cytosol)
   Genes: WP_055635902.1

63. 5'-nucleotidase (XMP), EC 3.1.3.5
   H2O + Xanthosine 5'-phosphate → Phosphate + Xanthosine  (cytosol)
   Genes: WP_055639014.1

64. Xanthosine hydrolase, EC 3.2.2.1
   H2O + Xanthosine → D-Ribose + Xanthine  (cytosol)
   Genes: WP_055633058.1

65. Guanylate cyclase, EC 4.6.1.2
   GTP → 3',5'-Cyclic GMP + Diphosphate  (cytosol)
   Genes: WP_079061596.1

66. 3',5'-cyclic-nucleotide phosphodiesterase, EC 3.1.4.35
   3',5'-Cyclic GMP + H2O → GMP + H+  (cytosol)
   Genes: WP_055636810.1

67. Linear diguanylate phosphodiesterase
   H2O + 5-Phosphoguanylyl(3->5)guanosine → 2 GMP + H+  (cytosol)

68. Nucleoside-diphosphate kinase (ATP:GDP), EC 2.7.4.6
   ATP + GDP ⇌ ADP + GTP  (cytosol)
   Genes: WP_055631759.1

69. Nucleoside-diphosphate kinase (ATP:UDP), EC 2.7.4.6
   ATP + UDP ⇌ ADP + UTP  (cytosol)
   Genes: WP_055631759.1

70. Nucleoside triphosphate pyrophosphorylase (utp), EC 3.6.1.8
   H2O + UTP → H+ + Diphosphate + UMP  (cytosol)
   Genes: WP_055636086.1

71. Nicotinate-nucleotide adenylyltransferase, EC 2.7.7.18
   ATP + H+ + Nicotinate D-ribonucleotide ⇌ Deamino-NAD+ + Diphosphate  (cytosol)
   Genes: WP_055632186.1

72. 5'-nucleotidase (XMP), EC 3.1.3.5
   H2O + Xanthosine 5'-phosphate → Phosphate + Xanthosine  (periplasm)
   Genes: WP_055637809.1

73. 5'-nucleotidase (IMP), EC 3.1.3.5
   H2O + IMP → Inosine + Phosphate  (periplasm)
   Genes: WP_055637809.1

74. 5'-nucleotidase (UMP), EC 3.1.3.5
   H2O + UMP → Phosphate + Uridine  (periplasm)
   Genes: WP_055637809.1

75. 5'-nucleotidase (dCMP), EC 3.1.3.89
   DCMP + H2O → Deoxycytidine + Phosphate  (periplasm)
   Genes: WP_055637809.1

76. 5'-nucleotidase (CMP), EC 3.1.3.91
   CMP + H2O → Cytidine + Phosphate  (cytosol)
   Genes: WP_055639014.1

77. Cytidine deaminase, EC 3.5.4.5
   Cytidine + H+ + H2O → Ammonium + Uridine  (cytosol)
   Genes: WP_055631430.1

78. ATP:cytidine 5'-phosphotransferase, EC 2.7.1.48
   ATP + Cytidine → ADP + CMP + H+  (cytosol)
   Genes: WP_055638244.1

79. Cytidine kinase (GTP), EC 2.7.1.48
   Cytidine + GTP → CMP + GDP + H+  (cytosol)
   Genes: WP_055638244.1

80. 5'-nucleotidase (CMP), EC 3.1.3.91
   CMP + H2O → Cytidine + Phosphate  (periplasm)
   Genes: WP_055637809.1

81. 5'-nucleotidase (dTMP), EC 3.1.3.89
   DTMP + H2O → Phosphate + Thymidine  (periplasm)
   Genes: WP_055637809.1

82. 5'-nucleotidase (dAMP), EC 3.1.3.89
   DAMP + H2O → Deoxyadenosine + Phosphate  (periplasm)
   Genes: WP_055637809.1

83. 5'-nucleotidase (AMP), EC 3.1.3.5
   AMP + H2O → Adenosine + Phosphate  (cytosol)
   Genes: WP_055639014.1

84. Adenosine deaminase, EC 3.5.4.4
   Adenosine + H+ + H2O → Inosine + Ammonium  (cytosol)
   Genes: WP_055634189.1 or WP_055637975.1 or WP_055638182.1

85. Inosine hydrolase, EC 3.2.2.8
   H2O + Inosine → Hypoxanthine + D-Ribose  (cytosol)
   Genes: WP_055633058.1

86. Adenosine kinase, EC 2.7.1.74
   Adenosine + ATP → ADP + AMP + H+  (cytosol)
   Genes: WP_055632355.1 or WP_055633254.1

87. 5'-nucleotidase (AMP), EC 3.1.3.5
   AMP + H2O → Adenosine + Phosphate  (periplasm)
   Genes: WP_055637809.1

88. 5'-nucleotidase (dGMP), EC 3.1.3.89
   DGMP + H2O → Deoxyguanosine + Phosphate  (periplasm)
   Genes: WP_055637809.1

89. 5'-nucleotidase (GMP), EC 3.1.3.5
   GMP + H2O → Guanosine + Phosphate  (periplasm)
   Genes: WP_055637809.1

90. Nucleoside-triphosphatase (GTP), EC 3.6.5.6
   GTP + H2O → GDP + H+ + Phosphate  (cytosol)
   Genes: WP_055631558.1 or WP_055633123.1 or WP_055635533.1

91. Nucleoside triphosphate pyrophosphorylase (gtp), EC 3.6.1.8
   GTP + H2O → GMP + H+ + Diphosphate  (cytosol)
   Genes: WP_055635079.1 or WP_055636086.1

92. Nucleoside triphosphate pyrophosphorylase (atp), EC 3.6.1.8
   ATP + H2O → AMP + H+ + Diphosphate  (cytosol)
   Genes: WP_055636086.1

93. Nucleoside triphosphate tripolyhydrolase
   GTP + H2O → Guanosine + Inorganic triphosphate  (cytosol)
   Genes: WP_055638652.1

94. Ribonucleoside-diphosphate reductase (ADP), EC 1.17.4.1
   ADP + Reduced thioredoxin → DADP + H2O + Oxidized thioredoxin  (cytosol)
   Genes: WP_055634594.1 or WP_055635750.1 or (WP_055635183.1 and WP_055635184.1)

95. Deoxyadenylate kinase, EC 2.7.4.3
   ATP + DAMP ⇌ ADP + DADP  (cytosol)
   Genes: WP_055632136.1 or WP_055632355.1

96. Nucleoside-diphosphate kinase (ATP:dADP), EC 2.7.4.6
   ATP + DADP ⇌ ADP + DATP  (cytosol)
   Genes: WP_055631759.1

97. Nucleoside triphosphate pyrophosphorylase (datp), EC 3.6.1.19
   DATP + H2O → DAMP + H+ + Diphosphate  (cytosol)
   Genes: WP_055636048.1 or WP_055636086.1

98. 5'-nucleotidase (dAMP), EC 3.1.3.89
   DAMP + H2O → Deoxyadenosine + Phosphate  (cytosol)
   Genes: WP_055639014.1

99. Deoxyadenosine deaminase, EC 3.5.4.4
   Deoxyadenosine + H+ + H2O → Deoxyinosine + Ammonium  (cytosol)
   Genes: WP_055634189.1 or WP_055638182.1

100. Ribonucleoside-diphosphate reductase (GDP), EC 1.17.4.1
   GDP + Reduced thioredoxin → DGDP + H2O + Oxidized thioredoxin  (cytosol)
   Genes: WP_055634594.1 or WP_055635750.1 or (WP_055635183.1 and WP_055635184.1)

101. Deoxyguanylate kinase (dGMP:ATP), EC 2.7.4.8
   ATP + DGMP ⇌ ADP + DGDP  (cytosol)
   Genes: WP_055634998.1

102. Nucleoside-diphosphate kinase (ATP:dGDP), EC 2.7.4.6
   ATP + DGDP ⇌ ADP + DGTP  (cytosol)
   Genes: WP_055631759.1

103. Nucleoside triphosphate pyrophosphorylase (dgtp), EC 3.6.1.19
   DGTP + H2O → DGMP + H+ + Diphosphate  (cytosol)
   Genes: WP_055635079.1 or WP_055636086.1

104. 5'-nucleotidase (dGMP), EC 3.1.3.89
   DGMP + H2O → Deoxyguanosine + Phosphate  (cytosol)
   Genes: WP_055639014.1

105. Nucleoside triphosphate tripolyhydrolase, EC 3.1.5.1
   DGTP + H2O → Deoxyguanosine + Inorganic triphosphate  (cytosol)
   Genes: WP_055638652.1

106. Ribonucleoside-diphosphate reductase (UDP), EC 1.17.4.1
   Reduced thioredoxin + UDP → DUDP + H2O + Oxidized thioredoxin  (cytosol)
   Genes: WP_055634594.1 or WP_055635750.1 or (WP_055635183.1 and WP_055635184.1)

107. Ribonucleoside-triphosphate reductase (GTP) (flavodoxin)
   GTP + Flavodoxin (reduced) - obsolete → DGTP + H2O + Flavodoxin (oxidized) - obsolete  (cytosol)

108. DTMP kinase, EC 2.7.4.9
   ATP + DTMP ⇌ ADP + DTDP  (cytosol)
   Genes: WP_055633807.1

109. Nucleoside-diphosphate kinase (ATP:dTDP), EC 2.7.4.6
   ATP + DTDP ⇌ ADP + DTTP  (cytosol)
   Genes: WP_055631759.1

110. Nucleoside triphosphate pyrophosphorylase (dttp), EC 3.6.1.19
   DTTP + H2O → DTMP + H+ + Diphosphate  (cytosol)
   Genes: WP_055633455.1 or WP_055636086.1

111. 5'-nucleotidase (dTMP), EC 3.1.3.89
   DTMP + H2O → Phosphate + Thymidine  (cytosol)
   Genes: WP_055632002.1 or WP_055634335.1 or WP_055639014.1

112. Thymidine kinase (ATP:thymidine), EC 2.7.1.21
   ATP + Thymidine → ADP + DTMP + H+  (cytosol)
   Genes: WP_055633548.1

Genes: WP_055639014.1, WP_055633231.1, WP_055633973.1, WP_055634189.1, WP_055637975.1, WP_055638182.1, WP_055632355.1, WP_055634359.1, WP_055635716.1, WP_079061596.1, WP_055633254.1, WP_055633403.1, WP_055633717.1, WP_055635386.1, WP_055635761.1, WP_055637091.1, WP_055631430.1, WP_055638244.1, WP_055636534.1, WP_055632136.1, WP_055638896.1, WP_055634998.1, WP_055631831.1, WP_055632791.1, WP_055633202.1, WP_055635323.1, WP_055636333.1, WP_055636611.1, WP_055637037.1, WP_055637294.1, WP_055638597.1, WP_055633807.1, WP_055633548.1, WP_055633455.1, WP_055633559.1, WP_055633402.1, WP_055632295.1, WP_055632296.1, WP_055637905.1, WP_055633058.1, WP_055631759.1, WP_055632186.1, WP_055632002.1, WP_055634335.1, WP_055637809.1, WP_055631558.1, WP_055633123.1, WP_055635533.1, WP_055635079.1, WP_055636086.1, WP_055635902.1, WP_055636748.1, WP_063788865.1, WP_055636048.1, WP_055638652.1, WP_055636810.1, WP_055633618.1, WP_055634348.1, WP_055636491.1, WP_055634371.1, WP_055634628.1, WP_079061892.1, WP_055634594.1, WP_055635750.1, WP_055635183.1, WP_055635184.1, WP_055631431.1, WP_055633746.1, WP_055634990.1, WP_055637093.1, WP_055634208.1, WP_055632573.1

Subsystem: Nucleotide Salvage Pathway